A KEGG organism pathway
Organism: Costertonia aggregata (Prokaryotes > Bacteria > Bacteroidota > Costertonia)
The steps and any description are KEGG's general ones. This genome's genes are matched to them by orthology.

Interactions and regulation (reference wiring, genes placed by orthology)
- Key: -> activation, -| inhibition, => induced expression, =| repressed expression, --- binding, -+- dissociation, ..> indirect effect, -/- lost interaction, ... state change.
- HYG79_13765 [MMAB] -> Cob(II)alamin (binding/association)
- Cobamide coenzyme -> scpA/HYG79_06425 [MUT]
- Cobamide coenzyme --- meaB
- meaB --- scpA/HYG79_06425 [MUT]

Genes
- HYG79_13765: cob(I)yrinic acid a,c-diamide adenosyltransferase [K00798; EC 2.5.1.17]
- meaB (HYG79_13650): methylmalonyl Co-A mutase-associated GTPase MeaB [K07588; EC 3.6.5.-]
- scpA (HYG79_06420): methylmalonyl-CoA mutase [K01847; EC 5.4.99.2]
- HYG79_06425: methylmalonyl-CoA mutase [K01847; EC 5.4.99.2]
- HYG79_03480: DUF559 domain-containing protein [K00548; EC 2.1.1.13]
- HYG79_03485: homocysteine S-methyltransferase family protein [K00548; EC 2.1.1.13]

The pathway described above: Cobalamin transport and metabolism - Costertonia aggregata
KEGG pathway cagg04980
Class: Organismal Systems > Digestive system
